# Cell wall organisation > cell wall proteins > hydroxyproline-rich glycoprotein activities > arabinogalactan-protein activities > arabinogalactan protein glycosylation

Organism: Marchantia polymorpha
Source: MapMan bin assignment (PLAZA 5.0)

Cell wall organisation > cell wall proteins > hydroxyproline-rich glycoprotein activities > arabinogalactan-protein activities > arabinogalactan protein glycosylation > hydroxyproline-O-galactosyltransferase (HPGT) (1):
Mapoly0007s0142

Identifier: 21.4.1.1.5
Parent bin: Cell wall organisation > cell wall proteins > hydroxyproline-rich glycoprotein activities > arabinogalactan-protein activities
Child terms with annotated genes: Cell wall organisation > cell wall proteins > hydroxyproline-rich glycoprotein activities > arabinogalactan-protein activities > arabinogalactan protein glycosylation > hydroxyproline-O-galactosyltransferase (HPGT) (1)
